L-valine degradation in Streptomyces griseoluteus

Class: Amino-acid degradation. Proteins placed by automatic annotation (unreviewed entries).

Member: valine dehydrogenase (NAD(+)) (EC 1.4.1.23). Genes: E5082_11880 (A0A4Z1DMJ0)
  L-valine + NAD(+) + H2O = 3-methyl-2-oxobutanoate + NH4(+) + NADH + H(+) [RHEA:30763]
